Organism: Rattus norvegicus (translated from human by orthology)

Regulation collected from pathway and interaction resources:
- Signalling regulators without a cited paper, each activates [this gene product]: A0A8I6A2T9 [Wang]
- Binding partners, no direction known: A6HLW1 [HuRI, IntAct; PMID 25416956, 29892012, 31515488, 32296183]; Mlh1 [HINT, HuRI, IntAct; PMID 25910212, 27229929, 32296183]; P4ha3 [HuRI, IntAct; PMID 31515488, 32296183]; Septin5 [HuRI, IntAct; PMID 24722188, 32296183]; Tp53 [DIP, HINT, IntAct; PMID 16847267, 20864041]

Target: Magea10
Identifier: A0A0G2JXU3